Glycolysis / Gluconeogenesis - Mugil cephalus (flathead mullet)
KEGG pathway mcep00010
Organism: Mugil cephalus (flathead mullet) (Eukaryotes > Animals > Fishes > other Teleostei)
The steps and any description are KEGG's general ones. This genome's genes are matched to them by orthology.
Class: Metabolism > Carbohydrate metabolism

Glycolysis (Embden-Meyerhof pathway), glucose => pyruvate (module M00001, complete in this genome)
1. alpha-D-Glucose => alpha-D-Glucose 6-phosphate. ATP + alpha-D-Glucose <=> ADP + alpha-D-Glucose 6-phosphate (R01786, EC 2.7.1.1, 2.7.1.2). Catalysed by hexokinase: 125003690, 125006001, 125006002, hk2 (125012239), 125021820; glucokinase: gck (125012328). Alternatively: alpha-D-Glucose + ADP <=> alpha-D-Glucose 6-phosphate + AMP (R09085, EC 2.7.1.147). Catalysed by ADP-dependent glucokinase: adpgk2 (125005923), adpgk (125014638).
2. alpha-D-Glucose 6-phosphate <=> D-Fructose 6-phosphate (R13199, EC 5.3.1.9). Catalysed by glucose-6-phosphate isomerase: gpib (125005857), gpia (125014942).
3. D-Fructose 6-phosphate => D-Fructose 1,6-bisphosphate. ATP + D-Fructose 6-phosphate <=> ADP + D-Fructose 1,6-bisphosphate (R00756, EC 2.7.1.11). Catalysed by 6-phosphofructokinase 1: pfkpa (124995550), pfkmb (125007239), 125010337, 125017551, pfkla (125017556).
4. D-Fructose 1,6-bisphosphate <=> Glycerone phosphate + D-Glyceraldehyde 3-phosphate (R01068, EC 4.1.2.13). Catalysed by fructose-bisphosphate aldolase, class I: aldob (125007767), aldoca (125014163), aldocb (125020894), aldoab (125022039).
5. Glycerone phosphate <=> D-Glyceraldehyde 3-phosphate. D-Glyceraldehyde 3-phosphate <=> Glycerone phosphate (R01015, EC 5.3.1.1). Catalysed by triosephosphate isomerase (TIM): tpi1b (125016422), 125019853.
6. D-Glyceraldehyde 3-phosphate <=> 3-Phospho-D-glyceroyl phosphate. D-Glyceraldehyde 3-phosphate + Orthophosphate + NAD+ <=> 3-Phospho-D-glyceroyl phosphate + NADH + H+ (R01061, EC 1.2.1.12). Catalysed by glyceraldehyde 3-phosphate dehydrogenase (phosphorylating): gapdh (125016182), 125020519; glyceraldehyde-3-phosphate dehydrogenase (phosphorylating), spermatogenic: gapdhs (125016277).
7. 3-Phospho-D-glyceroyl phosphate <=> 3-Phospho-D-glycerate. ATP + 3-Phospho-D-glycerate <=> ADP + 3-Phospho-D-glyceroyl phosphate (R01512, EC 2.7.2.3). Catalysed by phosphoglycerate kinase: pgk1 (125021306).
8. 3-Phospho-D-glycerate <=> 2-Phospho-D-glycerate. 2-Phospho-D-glycerate <=> 3-Phospho-D-glycerate (R01518, EC 5.4.2.11). Catalysed by 2,3-bisphosphoglycerate-dependent phosphoglycerate mutase: pgam2 (124997083), pgam1b (125004424), 125018892; bisphosphoglycerate/phosphoglycerate mutase: bpgm (125015235).
9. 2-Phospho-D-glycerate <=> Phosphoenolpyruvate. 2-Phospho-D-glycerate <=> Phosphoenolpyruvate + H2O (R00658, EC 4.2.1.11). Catalysed by enolase 1/2/3: eno1b (125007174), eno3 (125009300), eno1a (125012896), 125016884, 125019851; enolase 4: eno4 (125018990).
10. Phosphoenolpyruvate => Pyruvate. ATP + Pyruvate <=> ADP + Phosphoenolpyruvate (R00200, EC 2.7.1.40). Catalysed by pyruvate kinase: pkma (125005266), 125014881, pklr (125015707).

Gluconeogenesis, oxaloacetate => fructose-6P (module M00003, complete in this genome)
1. Oxaloacetate => Phosphoenolpyruvate. GTP + Oxaloacetate <=> GDP + Phosphoenolpyruvate + CO2 (R00431, EC 4.1.1.32). Catalysed by phosphoenolpyruvate carboxykinase (GTP): pck2 (124995700), pck1 (125007432). Alternatively: ITP + Oxaloacetate <=> IDP + Phosphoenolpyruvate + CO2 (R00726, EC 4.1.1.32). Catalysed by phosphoenolpyruvate carboxykinase (GTP): pck2, pck1.
2. Phosphoenolpyruvate <=> 2-Phospho-D-glycerate. Reaction R00658 (eno1b, eno3, eno1a, 125016884, 125019851, eno4), as in step 9 of module M00001.
3. 2-Phospho-D-glycerate <=> 3-Phospho-D-glycerate. Reaction R01518 (pgam2, pgam1b, 125018892, bpgm), as in step 8 of module M00001.
4. 3-Phospho-D-glycerate <=> 3-Phospho-D-glyceroyl phosphate. Reaction R01512 (pgk1), as in step 7 of module M00001.
5. 3-Phospho-D-glyceroyl phosphate <=> D-Glyceraldehyde 3-phosphate. Reaction R01061 (gapdh, 125020519, gapdhs), as in step 6 of module M00001.
6. D-Glyceraldehyde 3-phosphate <=> Glycerone phosphate. Reaction R01015 (tpi1b, 125019853), as in step 5 of module M00001.
7. Glycerone phosphate + D-Glyceraldehyde 3-phosphate <=> D-Fructose 1,6-bisphosphate. Reaction R01068 (aldob, aldoca, aldocb, aldoab), as in step 4 of module M00001.
8. D-Fructose 1,6-bisphosphate => D-Fructose 6-phosphate. D-Fructose 1,6-bisphosphate + H2O <=> D-Fructose 6-phosphate + Orthophosphate (R00762, EC 3.1.3.11). Catalysed by fructose-1,6-bisphosphatase I: fbp1b (124996957), fbp2 (125012091), fbp1a (125012731).

Pyruvate oxidation, pyruvate => acetyl-CoA (module M00307, complete in this genome)
1. Pyruvate + Thiamin diphosphate => 2-(alpha-Hydroxyethyl)thiamine diphosphate. Pyruvate + Thiamin diphosphate <=> 2-(alpha-Hydroxyethyl)thiamine diphosphate + CO2 (R00014, EC 1.2.4.1). Catalysed by pyruvate dehydrogenase E1 component subunit alpha: 124995382, pdha1a (125020901); pyruvate dehydrogenase E1 component subunit beta: pdhb (125006310).
2. 2-(alpha-Hydroxyethyl)thiamine diphosphate + Enzyme N6-(lipoyl)lysine <=> [Dihydrolipoyllysine-residue acetyltransferase] S-acetyldihydrolipoyllysine + Thiamin diphosphate (R03270, EC 1.2.4.1). Catalysed by pyruvate dehydrogenase E1 component subunit alpha: 124995382, pdha1a; pyruvate dehydrogenase E1 component subunit beta: pdhb.
3. [Dihydrolipoyllysine-residue acetyltransferase] S-acetyldihydrolipoyllysine <=> Acetyl-CoA + Enzyme N6-(dihydrolipoyl)lysine. Acetyl-CoA + Enzyme N6-(dihydrolipoyl)lysine <=> CoA + [Dihydrolipoyllysine-residue acetyltransferase] S-acetyldihydrolipoyllysine (R02569, EC 2.3.1.12). Catalysed by pyruvate dehydrogenase E2 component (dihydrolipoyllysine-residue acetyltransferase): dlat (125021051).
* Alternative to steps 1-3: Pyruvate => Acetyl-CoA. Pyruvate + CoA + NAD+ <=> Acetyl-CoA + CO2 + NADH + H+ (R00209, EC 1.2.1.104). Catalysed by pyruvate dehydrogenase E1 component subunit alpha: 124995382, pdha1a; pyruvate dehydrogenase E1 component subunit beta: pdhb; dihydrolipoyl dehydrogenase: dldh (125014961); pyruvate dehydrogenase E2 component (dihydrolipoyllysine-residue acetyltransferase): dlat.
4. Enzyme N6-(dihydrolipoyl)lysine <=> Enzyme N6-(lipoyl)lysine. Enzyme N6-(dihydrolipoyl)lysine + NAD+ <=> Enzyme N6-(lipoyl)lysine + NADH + H+ (R07618, EC 1.8.1.4). Catalysed by dihydrolipoyl dehydrogenase: dldh.

Further reactions
* alpha-D-Glucose <=> beta-D-Glucose (R01602, EC 5.1.3.3). Catalysed by aldose 1-epimerase: galm (125018455).
* beta-D-Glucose => beta-D-Glucose 6-phosphate. ATP + beta-D-Glucose <=> ADP + beta-D-Glucose 6-phosphate (R01600, EC 2.7.1.1, 2.7.1.2). Catalysed by hexokinase: 125003690, 125006001, 125006002, hk2, 125021820; glucokinase: gck.
* beta-D-Glucose <=> beta-D-Glucose 6-phosphate. beta-D-Glucose + ADP <=> beta-D-Glucose 6-phosphate + AMP (R09086, EC 2.7.1.147). Catalysed by ADP-dependent glucokinase: adpgk2, adpgk.
* alpha-D-Glucose 6-phosphate => alpha-D-Glucose. alpha-D-Glucose 6-phosphate + H2O <=> alpha-D-Glucose + Orthophosphate (R01788, EC 3.1.3.9). Catalysed by glucose-6-phosphatase: 125018275, g6pc1a.2 (125022132), g6pc1a.1 (125022133), g6pc3 (125022287).
* alpha-D-Glucose 6-phosphate <=> beta-D-Glucose 6-phosphate (R02739, EC 5.3.1.9). Catalysed by glucose-6-phosphate isomerase: gpib, gpia.
* alpha-D-Glucose 6-phosphate <=> beta-D-Fructose 6-phosphate (R02740, EC 5.3.1.9). Catalysed by glucose-6-phosphate isomerase: gpib, gpia.
* 3-Phospho-D-glyceroyl phosphate <=> 2,3-Bisphospho-D-glycerate (R01662, EC 5.4.2.4). Catalysed by bisphosphoglycerate/phosphoglycerate mutase: bpgm.
* 2,3-Bisphospho-D-glycerate <=> 3-Phospho-D-glycerate. 2,3-Bisphospho-D-glycerate + Protein histidine <=> 3-Phospho-D-glycerate + Protein N(tau)-phospho-L-histidine (R01516, EC 5.4.2.11). Catalysed by bisphosphoglycerate/phosphoglycerate mutase: bpgm.
* 2,3-Bisphospho-D-glycerate => 2-Phospho-D-glycerate. 2,3-Bisphospho-D-glycerate + H2O <=> 2-Phospho-D-glycerate + Orthophosphate (R09532, EC 3.1.3.80). Catalysed by multiple inositol-polyphosphate phosphatase / 2,3-bisphosphoglycerate 3-phosphatase: 125018821, 125019222, 125022570, 125022886.
* Acetate => Acetyl-CoA. ATP + Acetate + CoA <=> AMP + Diphosphate + Acetyl-CoA (R00235, EC 6.2.1.1). Catalysed by acetyl-CoA synthetase: acss1 (124999204), acss2 (125008007), acss2l (125010305).
* Acetaldehyde <=> Acetate. Acetaldehyde + NAD+ + H2O <=> Acetate + NADH + H+ (R00710, EC 1.2.1.3). Catalysed by aldehyde dehydrogenase (NAD+): aldh16a1 (124997597), 125013531, 125014106, 125016696, 125021607; aldehyde dehydrogenase family 9 member A1: aldh9a1a.1 (125009774), aldh9a1b (125010532); aldehyde dehydrogenase family 7 member A1: aldh7a1 (125008990).
* Acetaldehyde <=> Acetate. Acetaldehyde + NADP+ + H2O <=> Acetate + NADPH + H+ (R00711, EC 1.2.1.5). Catalysed by aldehyde dehydrogenase (NAD(P)+): aldh3b1 (124997844), aldh3b4 (125012156).
* (S)-Lactate <=> Pyruvate. (S)-Lactate + NAD+ <=> Pyruvate + NADH + H+ (R00703, EC 1.1.1.27). Catalysed by L-lactate dehydrogenase: ldhba (125000004), ldha (125014672), ldhbb (125015566).
* Ethanol <=> Acetaldehyde. Ethanol + NADP+ <=> Acetaldehyde + NADPH + H+ (R00746, EC 1.1.1.2). Catalysed by alcohol dehydrogenase (NADP+): akr1a1b (125009054), akr1a1a (125012063).
* Ethanol <=> Acetaldehyde. Ethanol + NAD+ <=> Acetaldehyde + NADH + H+ (R00754, EC 1.1.1.1). Catalysed by S-(hydroxymethyl)glutathione dehydrogenase / alcohol dehydrogenase: 125008521, 125008617, 125023225, 125023622, 125023623, 125023624, 125023625.
* D-Glucose 1-phosphate <=> alpha-D-Glucose 6-phosphate (R00959, EC 5.4.2.2). Catalysed by phosphoglucomutase: pgm1 (125009279), 125011425; phosphoglucomutase / phosphopentomutase: pgm2 (125004325).

Modules complete in this genome
* Glycolysis, core module involving three-carbon compounds (M00002)
* Gluconeogenesis, oxaloacetate => fructose-6P (M00003)
* Glycolysis (Embden-Meyerhof pathway), glucose => pyruvate (M00001)
* Pyruvate oxidation, pyruvate => acetyl-CoA (M00307)
